# Phenylalanine metabolism - Caldicellulosiruptor obsidiansis
KEGG pathway cob00360
Organism: Caldicellulosiruptor obsidiansis (Prokaryotes > Bacteria > other Bacillota > Caldicellulosiruptor)
Projected from a reference pathway through KEGG orthologs, so not all of it need apply to this organism.
Class: Metabolism > Amino acid metabolism

Reactions
* Phenylacetic acid => Phenylacetyl-CoA. ATP + Phenylacetic acid + CoA <=> AMP + Diphosphate + Phenylacetyl-CoA (R02539, EC 6.2.1.30). Catalysed by phenylacetate-CoA ligase: COB47_1503, COB47_1047, COB47_1050.
* Phenylpyruvate <=> L-Phenylalanine. L-Phenylalanine + 2-Oxoglutarate <=> Phenylpyruvate + L-Glutamate (R00694, EC 2.6.1.1, 2.6.1.9). Catalysed by aspartate aminotransferase: COB47_1405; histidinol-phosphate aminotransferase: COB47_1077, COB47_0783.
